A KEGG organism pathway
Organism: Actinobacteria bacterium (Prokaryotes > Bacteria > Actinomycetota > unclassified Actinomycetes)
Genes are placed on KEGG's reference pathway by orthology. The organism may not use every step.
Only part of this genome's gene assignments is listed here.

Genes:
* IMCC26256_111920: DNA ligase, NAD-dependent [K01972; EC 6.5.1.2]
* IMCC26256_111283: AAA domain [K02314; EC 5.6.2.3]
* IMCC26256_112324: replicative DNA helicase [K02314; EC 5.6.2.3]
* IMCC26256_111460: DNA primase, catalytic core [K02316; EC 2.7.7.101]
* IMCC26256_111232: DNA polymerase I [K02335; EC 2.7.7.7]
* IMCC26256_11972: DNA polymerase III, alpha subunit [K02337; EC 2.7.7.7]
* IMCC26256_112: DNA polymerase III, beta subunit [K02338; EC 2.7.7.7]
* IMCC26256_111486: DNA polymerase III, delta subunit [K02340; EC 2.7.7.7]
* IMCC26256_11236: DNA polymerase III, delta subunit [K02341; EC 2.7.7.7]
* IMCC26256_111407: exonuclease, DNA polymerase III, epsilon subunit family [K02342; EC 2.7.7.7]
* IMCC26256_111927: exonuclease, DNA polymerase III, epsilon subunit family [K02342; EC 2.7.7.7]
* IMCC26256_11161: DNA polymerase III, subunit gamma\/tau [K02343; EC 2.7.7.7]
* IMCC26256_111086: single-strand binding protein [K03111]
* IMCC26256_112327: single stranded DNA-binding protein [K03111]
* IMCC26256_111432: ribonuclease HI [K03469; EC 3.1.26.4]
* IMCC26256_11702: RNase HII [K03470; EC 3.1.26.4]

This pathway is DNA replication - Actinobacteria bacterium.
KEGG pathway abai03030
Class: Genetic Information Processing > Replication and repair

A complex network of interacting proteins and enzymes is required for DNA replication. Generally, DNA replication follows a multistep enzymatic pathway. At the DNA replication fork, a DNA helicase (DnaB or MCM complex) precedes the DNA synthetic machinery and unwinds the duplex parental DNA in cooperation with the SSB or RPA. On the leading strand, replication occurs continuously in a 5 to 3 direction, whereas on the lagging strand, DNA replication occurs discontinuously by synthesis and joining of short Okazaki fragments. In prokaryotes, the leading strand replication apparatus consists of a DNA polymerase (pol III core), a sliding clamp (beta), and a clamp loader (gamma delta complex). The DNA primase (DnaG) is needed to form RNA primers. Normally, during replication of the lagging-strand DNA template, an RNA primer is removed either by an RNase H or by the 5 to 3 exonuclease activity of DNA pol I, and the DNA ligase joins the Okazaki fragments. In eukaryotes, three DNA polymerases (alpha, delta, and epsilon) have been identified. DNA primase forms a permanent complex with DNA polymerase alpha. PCNA and RFC function as a clamp and a clamp loader. FEN 1 and RNase H1 remove the RNA from the Okazaki fragments and DNA ligase I joins the DNA.
